EMBL GEMs Agromyces aureus AR33: Carbohydrates and related molecules
Organism: Agromyces aureus AR33
13 reactions and 6 genes.
The model file names no subsystems; reactions are grouped by the subsystem or pathway that their identifiers have in BiGG, VMH, KEGG or MetaCyc, so a group may be only a fragment of its pathway.

reaction | equation | compartment | EC | gene rule | PMID
Alpha amylase | Starch → Dextrin | extracellular space | 3.2.1.1 | WP_084003187.1 | -
Aldehyde dehydrogenase  propanal  NAD | H2O + NAD+ + Propanal → 2 H+ + NADH + Propionate (n-C3:0) | cytosol | - | WP_067878630.1 | -
Aldehyde dehydrogenase  aminoacetaldehyde  NAD | H2O + NAD+ + Aminoacetaldehyde → Glycine + H+ + NADH | cytosol | - | WP_067878630.1 | -
Aldehyde dehydrogenase  hexanal  NAD | H2O + NAD+ + Hexanal → 2 H+ + Hexanoate (n-C6:0) + NADH | cytosol | 1.2.1.3, 1.2.1.36, 1.2.1.48 | WP_067878630.1 | -
Arabinose reductase | L-Arabinose + H+ + NADPH ⇌ NADP+ + L Arabinitol | cytosol | 1.1.1.2, 1.1.1.21 | WP_067879342.1 | -
Beta glucosidase  cellobiose | H2O + Cellobiose → 2 D-Glucose | extracellular space | 3.2.1.21, 3.2.1.74 | WP_067881958.1 | -
Beta glucosidase  methyl alpha D glucoside | H2O + Alpha Methyl D glucoside → D-Glucose + Methanol | extracellular space | 3.2.1.21 | WP_067881958.1 | -
Beta glucosidase | H2O + Beta Methylglucoside → D-Glucose + Methanol | extracellular space | 3.2.1.21 | WP_067881958.1 | -
FORAMD | H2O + Formamide → Formate + Ammonium | cytosol | 3.5.1.49 | - | -
Alpha N arabinofuranosidase | 3 H2O + Alpha L Arabinan → 3 L-Arabinose | extracellular space | - | WP_067881494.1 | -
Methyl cis aconitase | 2-Methylcitrate ⇌ Methylisocitrate | cytosol | - | - | -
B phosphoglucomutase | Beta D glucose 6 phosphate ⇌ Beta D Glucose 1 phosphate | cytosol | 5.4.2.6 | - | -
Salicin 6 phosphate glucohydrolase | H2O + Salicin 6-phosphate → D-Glucose 6-phosphate + 2 Hydroxymethyl phenol | cytosol | 3.2.1.86 | WP_067874136.1 or WP_067881958.1 | -